RNA processing > organelle machinery > RNA modification > C-to-U RNA editing > PPR-type RNA editing factor activities > RNA editing factor (SLO1)
Malus domestica, MapMan bin assignment (PLAZA 5.0)

Identifier: 16.11.3.3.4.1
Parent bin: RNA processing > organelle machinery > RNA modification > C-to-U RNA editing > PPR-type RNA editing factor activities

Genes assigned to this bin (1):
- MD03G1178400
